Organism: Punica granatum
Source: MapMan bin assignment (PLAZA 5.0)

Genes assigned to this bin (1):
- PGR004G2689

MapMan bin: DNA damage response > DNA-protein crosslink (DPC) repair > tyrosyl-DNA phosphodiesterase (TDP1)
Identifier: 14.10.1
Parent bin: DNA damage response > DNA-protein crosslink (DPC) repair
